A KEGG organism pathway
Organism: Companilactobacillus pabuli (Prokaryotes > Bacteria > Bacilli > Companilactobacillus)
Genes are placed on KEGG's reference pathway by orthology. The organism may not use every step.

[Genes]
- G6534_10580: NAD(P)/FAD-dependent oxidoreductase [K03885; EC 1.6.5.9]
- G6534_10520: cytochrome ubiquinol oxidase subunit I [K00425; EC 7.1.1.7]
- cydB (G6534_10525): cytochrome d ubiquinol oxidase subunit II [K00426; EC 7.1.1.7]
- G6534_03740: F0F1 ATP synthase subunit alpha [K02111; EC 7.1.2.2, 7.2.2.1]
- atpD (G6534_03750): F0F1 ATP synthase subunit beta [K02112; EC 7.1.2.2, 7.2.2.1]
- G6534_03745: F0F1 ATP synthase subunit gamma [K02115]
- G6534_03735: F0F1 ATP synthase subunit delta [K02113]
- G6534_03755: F0F1 ATP synthase subunit epsilon [K02114]
- atpB (G6534_03720): F0F1 ATP synthase subunit [K02108]
- atpF (G6534_03730): F0F1 ATP synthase subunit [K02109]
- atpE (G6534_03725): F0F1 ATP synthase subunit [K02110]

Name of this pathway: Oxidative phosphorylation - Companilactobacillus pabuli
KEGG pathway cpab00190
Class: Metabolism > Energy metabolism

[Modules complete in this genome]
- F-type ATPase, prokaryotes and chloroplasts (M00157)
